Fatty acid elongation - Peromyscus maniculatus bairdii (prairie deer mouse)
KEGG pathway pmav00062
Organism: Peromyscus maniculatus bairdii (prairie deer mouse) (Eukaryotes > Animals > Mammals > Rodents)
Derived from the reference map by orthology, which does not show that the pathway is active here.
Only part of this genome's gene assignments is listed here.
Class: Metabolism > Lipid metabolism

[Fatty acid elongation in mitochondria (module M00085, complete in this genome)]
(1) Acyl-CoA + Acetyl-CoA => 3-Oxoacyl-CoA. Acyl-CoA + Acetyl-CoA <=> CoA + 3-Oxoacyl-CoA (R00391, EC 2.3.1.16). Catalysed by acetyl-CoA acyltransferase 2: Acaa2 (102912094); acetyl-CoA acyltransferase: Hadhb (102910524).
(2) 3-Oxoacyl-CoA <=> (3S)-3-Hydroxyacyl-CoA. (3S)-3-Hydroxyacyl-CoA + NAD+ <=> 3-Oxoacyl-CoA + NADH + H+ (R01778, EC 1.1.1.211, 1.1.1.35). Catalysed by 3-hydroxyacyl-CoA dehydrogenase: Hadh (102905727); enoyl-CoA hydratase / long-chain 3-hydroxyacyl-CoA dehydrogenase: Hadha (102911658).
(3) (3S)-3-Hydroxyacyl-CoA <=> trans-2,3-Dehydroacyl-CoA. (3S)-3-Hydroxyacyl-CoA <=> trans-2,3-Dehydroacyl-CoA + H2O (R02685, EC 4.2.1.17). Catalysed by enoyl-CoA hydratase: Echs1 (102918810); enoyl-CoA hydratase / long-chain 3-hydroxyacyl-CoA dehydrogenase: Hadha.
(4) trans-2,3-Dehydroacyl-CoA => Acyl-CoA. Acyl-CoA + NADP+ <=> trans-2,3-Dehydroacyl-CoA + NADPH + H+ (R07162, EC 1.3.1.38). Catalysed by mitochondrial enoyl-[acyl-carrier protein] reductase / trans-2-enoyl-CoA reductase: Mecr (102916798).
(5) From the substrate of step 1: Butanoyl-CoA + Acetyl-CoA => 3-Oxohexanoyl-CoA. Acetyl-CoA + Butanoyl-CoA <=> CoA + 3-Oxohexanoyl-CoA (R01177, EC 2.3.1.16). Catalysed by acetyl-CoA acyltransferase 2: Acaa2; acetyl-CoA acyltransferase: Hadhb.
(6) 3-Oxohexanoyl-CoA <=> (S)-Hydroxyhexanoyl-CoA. (S)-Hydroxyhexanoyl-CoA + NAD+ <=> 3-Oxohexanoyl-CoA + NADH + H+ (R04748, EC 1.1.1.211, 1.1.1.35). Catalysed by 3-hydroxyacyl-CoA dehydrogenase: Hadh; enoyl-CoA hydratase / long-chain 3-hydroxyacyl-CoA dehydrogenase: Hadha.
(7) (S)-Hydroxyhexanoyl-CoA <=> trans-Hex-2-enoyl-CoA. (S)-Hydroxyhexanoyl-CoA <=> trans-Hex-2-enoyl-CoA + H2O (R04749, EC 4.2.1.17). Catalysed by enoyl-CoA hydratase: Echs1; enoyl-CoA hydratase / long-chain 3-hydroxyacyl-CoA dehydrogenase: Hadha.
(8) trans-Hex-2-enoyl-CoA => Hexanoyl-CoA. trans-Hex-2-enoyl-CoA + NADPH + H+ <=> Hexanoyl-CoA + NADP+ (R06985, EC 1.3.1.38). Catalysed by mitochondrial enoyl-[acyl-carrier protein] reductase / trans-2-enoyl-CoA reductase: Mecr.
(9) Hexanoyl-CoA + Acetyl-CoA => 3-Oxooctanoyl-CoA. Hexanoyl-CoA + Acetyl-CoA <=> CoA + 3-Oxooctanoyl-CoA (R04747, EC 2.3.1.16). Catalysed by acetyl-CoA acyltransferase 2: Acaa2; acetyl-CoA acyltransferase: Hadhb.
(10) 3-Oxooctanoyl-CoA <=> (S)-3-Hydroxyoctanoyl-CoA. (S)-3-Hydroxyoctanoyl-CoA + NAD+ <=> 3-Oxooctanoyl-CoA + NADH + H+ (R04745, EC 1.1.1.211, 1.1.1.35). Catalysed by 3-hydroxyacyl-CoA dehydrogenase: Hadh; enoyl-CoA hydratase / long-chain 3-hydroxyacyl-CoA dehydrogenase: Hadha.
(11) (S)-3-Hydroxyoctanoyl-CoA <=> trans-Oct-2-enoyl-CoA. (S)-3-Hydroxyoctanoyl-CoA <=> trans-Oct-2-enoyl-CoA + H2O (R04746, EC 4.2.1.17). Catalysed by enoyl-CoA hydratase: Echs1; enoyl-CoA hydratase / long-chain 3-hydroxyacyl-CoA dehydrogenase: Hadha.
(12) trans-Oct-2-enoyl-CoA => Octanoyl-CoA. Octanoyl-CoA + NADP+ <=> trans-Oct-2-enoyl-CoA + NADPH + H+ (R03776, EC 1.3.1.38). Catalysed by mitochondrial enoyl-[acyl-carrier protein] reductase / trans-2-enoyl-CoA reductase: Mecr.
(13) Octanoyl-CoA + Acetyl-CoA => 3-Oxodecanoyl-CoA. Octanoyl-CoA + Acetyl-CoA <=> CoA + 3-Oxodecanoyl-CoA (R03778, EC 2.3.1.16). Catalysed by acetyl-CoA acyltransferase 2: Acaa2; acetyl-CoA acyltransferase: Hadhb.
(14) 3-Oxodecanoyl-CoA <=> (S)-Hydroxydecanoyl-CoA. (S)-Hydroxydecanoyl-CoA + NAD+ <=> 3-Oxodecanoyl-CoA + NADH + H+ (R04743, EC 1.1.1.211, 1.1.1.35). Catalysed by 3-hydroxyacyl-CoA dehydrogenase: Hadh; enoyl-CoA hydratase / long-chain 3-hydroxyacyl-CoA dehydrogenase: Hadha.
(15) (S)-Hydroxydecanoyl-CoA <=> trans-Dec-2-enoyl-CoA. (S)-Hydroxydecanoyl-CoA <=> trans-Dec-2-enoyl-CoA + H2O (R04744, EC 4.2.1.17). Catalysed by enoyl-CoA hydratase: Echs1; enoyl-CoA hydratase / long-chain 3-hydroxyacyl-CoA dehydrogenase: Hadha.
(16) trans-Dec-2-enoyl-CoA => Decanoyl-CoA. Decanoyl-CoA + NADP+ <=> trans-Dec-2-enoyl-CoA + NADPH + H+ (R04753, EC 1.3.1.38). Catalysed by mitochondrial enoyl-[acyl-carrier protein] reductase / trans-2-enoyl-CoA reductase: Mecr.
(17) Decanoyl-CoA + Acetyl-CoA => 3-Oxododecanoyl-CoA. Decanoyl-CoA + Acetyl-CoA <=> CoA + 3-Oxododecanoyl-CoA (R04742, EC 2.3.1.16). Catalysed by acetyl-CoA acyltransferase 2: Acaa2; acetyl-CoA acyltransferase: Hadhb.
(18) 3-Oxododecanoyl-CoA <=> (S)-3-Hydroxydodecanoyl-CoA. (S)-3-Hydroxydodecanoyl-CoA + NAD+ <=> 3-Oxododecanoyl-CoA + NADH + H+ (R04741, EC 1.1.1.211, 1.1.1.35). Catalysed by 3-hydroxyacyl-CoA dehydrogenase: Hadh; enoyl-CoA hydratase / long-chain 3-hydroxyacyl-CoA dehydrogenase: Hadha.
(19) (S)-3-Hydroxydodecanoyl-CoA <=> 2-trans-Dodecenoyl-CoA. (S)-3-Hydroxydodecanoyl-CoA <=> 2-trans-Dodecenoyl-CoA + H2O (R04170, EC 4.2.1.17). Catalysed by enoyl-CoA hydratase: Echs1; enoyl-CoA hydratase / long-chain 3-hydroxyacyl-CoA dehydrogenase: Hadha.
(20) 2-trans-Dodecenoyl-CoA => Lauroyl-CoA. Lauroyl-CoA + NADP+ <=> 2-trans-Dodecenoyl-CoA + NADPH + H+ (R03856, EC 1.3.1.38). Catalysed by mitochondrial enoyl-[acyl-carrier protein] reductase / trans-2-enoyl-CoA reductase: Mecr.
(21) Lauroyl-CoA + Acetyl-CoA => 3-Oxotetradecanoyl-CoA. Lauroyl-CoA + Acetyl-CoA <=> CoA + 3-Oxotetradecanoyl-CoA (R03858, EC 2.3.1.16). Catalysed by acetyl-CoA acyltransferase 2: Acaa2; acetyl-CoA acyltransferase: Hadhb.
(22) 3-Oxotetradecanoyl-CoA <=> (S)-3-Hydroxytetradecanoyl-CoA. (S)-3-Hydroxytetradecanoyl-CoA + NAD+ <=> 3-Oxotetradecanoyl-CoA + NADH (R04739, EC 1.1.1.211, 1.1.1.35). Catalysed by 3-hydroxyacyl-CoA dehydrogenase: Hadh; enoyl-CoA hydratase / long-chain 3-hydroxyacyl-CoA dehydrogenase: Hadha.
(23) (S)-3-Hydroxytetradecanoyl-CoA <=> trans-Tetradec-2-enoyl-CoA. (S)-3-Hydroxytetradecanoyl-CoA <=> trans-Tetradec-2-enoyl-CoA + H2O (R04740, EC 4.2.1.17). Catalysed by enoyl-CoA hydratase: Echs1; enoyl-CoA hydratase / long-chain 3-hydroxyacyl-CoA dehydrogenase: Hadha.
(24) trans-Tetradec-2-enoyl-CoA => Tetradecanoyl-CoA. Tetradecanoyl-CoA + NADP+ <=> trans-Tetradec-2-enoyl-CoA + NADPH + H+ (R03989, EC 1.3.1.38). Catalysed by mitochondrial enoyl-[acyl-carrier protein] reductase / trans-2-enoyl-CoA reductase: Mecr.
(25) Tetradecanoyl-CoA + Acetyl-CoA => 3-Oxopalmitoyl-CoA. Tetradecanoyl-CoA + Acetyl-CoA <=> CoA + 3-Oxopalmitoyl-CoA (R03991, EC 2.3.1.16). Catalysed by acetyl-CoA acyltransferase 2: Acaa2; acetyl-CoA acyltransferase: Hadhb.
(26) 3-Oxopalmitoyl-CoA <=> (S)-3-Hydroxyhexadecanoyl-CoA. (S)-3-Hydroxyhexadecanoyl-CoA + NAD+ <=> 3-Oxopalmitoyl-CoA + NADH + H+ (R04737, EC 1.1.1.211, 1.1.1.35). Catalysed by 3-hydroxyacyl-CoA dehydrogenase: Hadh; enoyl-CoA hydratase / long-chain 3-hydroxyacyl-CoA dehydrogenase: Hadha.
(27) (S)-3-Hydroxyhexadecanoyl-CoA <=> trans-Hexadec-2-enoyl-CoA. (S)-3-Hydroxyhexadecanoyl-CoA <=> trans-Hexadec-2-enoyl-CoA + H2O (R04738, EC 4.2.1.17). Catalysed by enoyl-CoA hydratase: Echs1; enoyl-CoA hydratase / long-chain 3-hydroxyacyl-CoA dehydrogenase: Hadha.
(28) trans-Hexadec-2-enoyl-CoA => Palmitoyl-CoA. Palmitoyl-CoA + NADP+ <=> trans-Hexadec-2-enoyl-CoA + NADPH + H+ (R01278, EC 1.3.1.38). Catalysed by mitochondrial enoyl-[acyl-carrier protein] reductase / trans-2-enoyl-CoA reductase: Mecr.

[Further reactions]
  Palmitoyl-CoA => Hexadecanoic acid. Palmitoyl-CoA + H2O <=> CoA + Hexadecanoic acid (R01274, EC 3.1.2.2, 3.1.2.22). Catalysed by acyl-coenzyme A thioesterase 1/2/4: 102928873; palmitoyl-protein thioesterase: 102906657, Ppt2 (102908211); acyl-coenzyme A thioesterase 7: Acot7 (102904302).
  Malonyl-CoA + Very-long-chain acyl-CoA => Very-long-chain 3-oxoacyl-CoA. Very-long-chain acyl-CoA + Malonyl-CoA <=> Very-long-chain 3-oxoacyl-CoA + CO2 + CoA (R10825, EC 2.3.1.199). Catalysed by elongation of very long chain fatty acids protein 6: Elovl6 (102911031); elongation of very long chain fatty acids protein 5: Elovl5 (102904914); elongation of very long chain fatty acids protein 4: Elovl4 (102909723); elongation of very long chain fatty acids protein 7: Elovl7 (102920289).
  Very-long-chain 3-oxoacyl-CoA => Very-long-chain (3R)-3-hydroxyacyl-CoA. Very-long-chain (3R)-3-hydroxyacyl-CoA + NADP+ <=> Very-long-chain 3-oxoacyl-CoA + NADPH + H+ (R10826, EC 1.1.1.330). Catalysed by 17beta-estradiol 17-dehydrogenase / very-long-chain 3-oxoacyl-CoA reductase: Hsd17b12 (102903822).
  Very-long-chain (3R)-3-hydroxyacyl-CoA => Very-long-chain trans-2,3-dehydroacyl-CoA. Very-long-chain (3R)-3-hydroxyacyl-CoA <=> Very-long-chain trans-2,3-dehydroacyl-CoA + H2O (R10827, EC 4.2.1.134). Catalysed by very-long-chain (3R)-3-hydroxyacyl-CoA dehydratase: Hacd1 (102904490), Hacd3 (102906410), Hacd4 (102912742), Hacd2 (102916383).
  Very-long-chain trans-2,3-dehydroacyl-CoA => Long-chain acyl-CoA. Very-long-chain acyl-CoA + NADP+ <=> Very-long-chain trans-2,3-dehydroacyl-CoA + NADPH + H+ (R10828, EC 1.3.1.93). Catalysed by very-long-chain enoyl-CoA reductase: Tecr (102927678).
  Long-chain acyl-CoA => Long-chain fatty acid. Long-chain acyl-CoA + H2O <=> Long-chain fatty acid + CoA (R09450, EC 3.1.2.2). Catalysed by acyl-coenzyme A thioesterase 1/2/4: 102928873; acyl-coenzyme A thioesterase THEM4: Them4 (102917399); acyl-coenzyme A thioesterase 7: Acot7; acyl-coenzyme A thioesterase THEM5: Them5 (102917095); acyl-coenzyme A thioesterase MBLAC2: Mblac2 (102917678).

[Modules complete in this genome]
  Fatty acid elongation in endoplasmic reticulum (M00415)
  Fatty acid elongation in mitochondria (M00085)
